Edem2
Organism: Mus musculus (translated from human by orthology)
Evidence: text mining, prediction, high-throughput screens or automatic expansion of pathway diagrams; not curated as such by hand
Identifier: Q8BJT9
Protein name: ER degradation-enhancing alpha-mannosidase-like protein 2

Text-mined or predicted regulation:
- Transcription factors without a cited paper, each regulates transcription of Edem2: Cebpa, Ctcf, E2f1, Egr1, Esr1, Ets1, Fos, Foxa1, Gata2, Gata3, Hnf4a [PAZAR, DoRothEA confidence D]; Elf1, Rad21 [ENCODE-proximal]; Snapc4 [ReMap, DoRothEA confidence D]